Organism: Carboxydothermus hydrogenoformans Z-2901, genome GCF_000012865.1 (Clostridia); 5 of 9 orthologous groups of one pathway present.

- UbiA, 4-hydroxybenzoate polyprenyltransferase (COG0382; EC 2.5.1.39): CHY_RS08435 (WP_011344701.1, 282 aa)
- UbiD, 3-polyprenyl-4-hydroxybenzoate decarboxylase catalytic subunit (COG0043; EC 4.1.1.98): CHY_RS03060 (WP_011343612.1, 450 aa), CHY_RS08440 (WP_011344702.1, 482 aa)
- UbiX, 3-polyprenyl-4-hydroxybenzoate decarboxylase partner subunit (COG0163; EC 2.5.1.129): CHY_RS03055 (WP_011343611.1, 183 aa)
- AarF, Probable protein kinase of UbiI (COG0661): CHY_RS05660 (WP_011344133.1, 541 aa), CHY_RS05755 (WP_011344151.1, 527 aa)
- UbiG, 2-polyprenyl-6-hydroxyphenol methylase (COG2227; EC 2.1.1.222): CHY_RS01020 (WP_011343174.1, 235 aa), CHY_RS12990 (WP_011343903.1, 833 aa)
Not found in this genome: UbiC (COG3161), UbiH (COG0654), COQ7 (COG2941), COQ4 (COG5031)

Pathway or system: Ubiquinone biosynthesis.
